Glycolysis in Gottschalkia acidurici 9a

Genome GCF_000299355.1 (Tissierellia); 10 of 18 orthologous groups present.

- Pgi, Glucose-6-phosphate isomerase (COG0166; EC 5.3.1.9): CURI_RS02995 (WP_014966805.1, 434 aa)
- OxdD, Oxalate decarboxylase/archaeal phosphoglucose isomerase (COG2140; EC 5.3.1.9): CURI_RS16105 (WP_014967502.1, 78 aa)
- PfkA, 6-phosphofructokinase, ATP- or PPi-dependent (COG0205; EC 2.7.1.11;EC 2.7.1.90): CURI_RS10125 (WP_014968161.1, 319 aa)
- Fba, Fructose bisphosphate aldolase, class II (COG0191; EC 4.1.2.13): CURI_RS00885 (WP_014966395.1, 283 aa)
- TpiA, Triosephosphate isomerase (COG0149; EC 5.3.1.1): CURI_RS05510 (WP_014967241.1, 248 aa)
- GapA, Glyceraldehyde-3-phosphate dehydrogenase (COG0057; EC 1.2.1.12): CURI_RS05500 (WP_014967239.1, 339 aa)
- Pgk, 3-phosphoglycerate kinase (COG0126; EC 2.7.2.3): CURI_RS05505 (WP_014967240.1, 397 aa)
- GpmI, Phosphoglycerate mutase, BPG-independent (COG0696; EC 5.4.2.12): CURI_RS05515 (WP_014967242.1, 510 aa)
- Eno, Enolase (COG0148; EC 4.2.1.11): CURI_RS05520 (WP_014967243.1, 428 aa)
- PykF, Pyruvate kinase (COG0469; EC 2.7.1.40): CURI_RS10120 (WP_014968160.1, 584 aa)
Not found in this genome: Glk (COG0837), Hxk (COG5026), RbsK (COG0524), Pfk2 (COG4809), Fba1 (COG3588), FbaB (COG1830), GpmA (COG0588), ApgM (COG3635)
